MapMan bin: Protein modification > phosphorylation > TKL protein kinase superfamily > RLCK-IX receptor-like protein kinase families > receptor-like protein kinase (RLCK-IXa)
Species: Spirodela polyrhiza
Database: MapMan bin assignment (PLAZA 5.0)
Identifier: 18.4.1.39.1
Parent bin: Protein modification > phosphorylation > TKL protein kinase superfamily > RLCK-IX receptor-like protein kinase families

Genes assigned to this bin (3):
- Spipo6G0000200
- Spipo7G0050700
- Spipo4G0064800
